Organism: Candidatus Saccharibacteria bacterium RAAC3 TM7 1, genome GCA_000503915.1 (Other_Bacteria); 2 of 8 orthologous groups of one pathway present.

- Cls, Phosphatidylserine/phosphatidylglycerophosphate/cardiolipin synthase (COG1502; EC 2.7.8.8): RAAC3_TM7C00001G0871 (AHB42709.1, 328 aa)
- PgpB, Membrane-associated phospholipid phosphatase (COG0671; EC 3.1.3.27): RAAC3_TM7C00001G0709 (AHB42551.1, 178 aa)
Not found in this genome: PlsB (COG2937), PlsC (COG0204), CdsA (COG0575), Psd (COG0688), PgsA (COG0558), PgpA (COG1267)

Pathway or system: Phospholipid biosynthesis.
